L-tryptophan biosynthesis in Vibrio aquimaris

Class: Amino-acid biosynthesis. Proteins placed by automatic annotation (unreviewed entries).

Sub-pathway: L-tryptophan from chorismate
Step 1 of 5: anthranilate synthase (EC 4.1.3.27). Genes: trpE (FIV01_08800, A0A5P9CJZ1)
  chorismate + L-glutamine = anthranilate + pyruvate + L-glutamate + H(+) [RHEA:21732]
Step 2 of 5: anthranilate phosphoribosyltransferase (EC 2.4.2.18). Genes: trpGD2 (FIV01_08810, A0A5P9CJN7)
  N-(5-phospho-beta-D-ribosyl)anthranilate + diphosphate = 5-phospho-alpha-D-ribose 1-diphosphate + anthranilate [RHEA:11768]
Step 4 of 5: indole-3-glycerol-phosphate synthase (EC 4.1.1.48); phosphoribosylanthranilate isomerase (EC 5.3.1.24). Genes: trpC (FIV01_08815, A0A5P9CJN4)
  1-(2-carboxyphenylamino)-1-deoxy-D-ribulose 5-phosphate + H(+) = (1S,2R)-1-C-(indol-3-yl)glycerol 3-phosphate + CO2 + H2O [RHEA:23476]
  N-(5-phospho-beta-D-ribosyl)anthranilate = 1-(2-carboxyphenylamino)-1-deoxy-D-ribulose 5-phosphate [RHEA:21540]
Step 5 of 5: tryptophan synthase (EC 4.2.1.20). Genes: trpB (FIV01_08820, A0A5P9CJU1), trpA (FIV01_08825, A0A5P9CKJ2)
  (1S,2R)-1-C-(indol-3-yl)glycerol 3-phosphate + L-serine = D-glyceraldehyde 3-phosphate + L-tryptophan + H2O [RHEA:10532]
